A6K0R5
Organism: Rattus norvegicus (translated from human by orthology)
Identifier: A6K0R5

Regulation collected from pathway and interaction resources:
- Kmt2a activates A6K0R5 [SPIKE; PMID 15941828]
- Prkdc acts on A6K0R5 [PhosphoSite; PMID 27239043]
- Transcription factors without a cited paper, each regulates transcription of A6K0R5: Kmt2a [TFe, DoRothEA confidence A]
- Binding partners, no direction known: Meis1 [HINT, HPRD; PMID 15617687, 16087734]